Organism: Ameiurus melas. Proteins placed by automatic annotation (unreviewed entries).

Member: protein xylosyltransferase (EC 2.4.2.26). Genes: AMELA_G00023600 (A0A7J6BC91), AMELA_G00022250 (A0A7J6BDC1)
  L-seryl-[protein] + UDP-alpha-D-xylose = 3-O-(beta-D-xylosyl)-L-seryl-[protein] + UDP + H(+) [RHEA:50192]

Pathway: chondroitin sulfate biosynthesis (glycan metabolism) in Ameiurus melas.
